Cell cycle organisation > DNA replication > preinitiation > DNA topoisomerase (TOP2)
Schrenkiella parvula, MapMan bin assignment (PLAZA 5.0)

Identifier: 13.2.1.6
Parent bin: Cell cycle organisation > DNA replication > preinitiation

Genes assigned to this bin (1):
- Sp7g26900
